A KEGG organism pathway
Organism: Candidatus Nitrosotenuis chungbukensis (Prokaryotes > Archaea > Nitrososphaerota > Nitrosotenuis)
Projected from a reference pathway through KEGG orthologs, so not all of it need apply to this organism.

[Reactions]
  Cobalt-precorrin 5A => Cobalt-precorrin 5B. Cobalt-precorrin 5A + H2O <=> Cobalt-precorrin 5B + Acetaldehyde (R07772, EC 3.7.1.12). Catalysed by cobalt-precorrin 5A hydrolase: QVH35_02755.
  Cobalt-precorrin 7 => Cobalt-precorrin 8. Cobalt-precorrin 7 + S-Adenosyl-L-methionine <=> Cobalt-precorrin 8 + S-Adenosyl-L-homocysteine (R07775, EC 2.1.1.289). Catalysed by cobalt-precorrin-7 (C5)-methyltransferase: QVH35_03345.
  Cobyrinate => Cob(II)yrinate a,c diamide. Cobyrinate + 2 L-Glutamine + 2 ATP + 2 H2O <=> Cob(II)yrinate a,c diamide + 2 L-Glutamate + 2 ADP + 2 Orthophosphate (R05815, EC 6.3.5.11). Catalysed by cobyrinic acid a,c-diamide synthase: QVH35_02770.
  Hydrogenobyrinate => Hydrogenobyrinate a,c diamide. Hydrogenobyrinate + 2 L-Glutamine + 2 ATP + 2 H2O <=> Hydrogenobyrinate a,c diamide + 2 Orthophosphate + 2 L-Glutamate + 2 ADP (R05224, EC 6.3.5.9). Catalysed by cobyrinic acid a,c-diamide synthase: QVH35_02770.
  L-Glutamate => L-Glutamyl-tRNA(Glu). tRNA(Glu) + L-Glutamate + ATP <=> L-Glutamyl-tRNA(Glu) + Diphosphate + AMP (R05578, EC 6.1.1.17). Catalysed by glutamyl-tRNA synthetase: QVH35_05445.
  L-Glutamyl-tRNA(Glu) => (S)-4-Amino-5-oxopentanoate. L-Glutamyl-tRNA(Glu) + NADPH + H+ <=> (S)-4-Amino-5-oxopentanoate + tRNA(Glu) + NADP+ (R04109, EC 1.2.1.70). Catalysed by glutamyl-tRNA reductase: hemA (QVH35_06540).
  (S)-4-Amino-5-oxopentanoate => 5-Aminolevulinate. 5-Aminolevulinate <=> (S)-4-Amino-5-oxopentanoate (R02272, EC 5.4.3.8). Catalysed by glutamate-1-semialdehyde 2,1-aminomutase: QVH35_10170.
  5-Aminolevulinate => Porphobilinogen. 2 5-Aminolevulinate <=> Porphobilinogen + 2 H2O (R00036, EC 4.2.1.24). Catalysed by porphobilinogen synthase: hemB (QVH35_06535).
  Cob(II)yrinate a,c diamide => Adenosyl cobyrinate a,c diamide. 2 ATP + 2 Cob(II)yrinate a,c diamide + [Reduced NADPH---hemoprotein reductase] <=> 2 Triphosphate + 2 Adenosyl cobyrinate a,c diamide + [Oxidized NADPH---hemoprotein reductase] (R12184, EC 2.5.1.17). Catalysed by cob(I)alamin adenosyltransferase: QVH35_09190; cob(I)alamin adenosyltransferase: cobO (QVH35_02775).
  Adenosyl cobyrinate a,c diamide => Adenosyl cobyrinate hexaamide. Adenosyl cobyrinate a,c diamide + 4 L-Glutamine + 4 ATP + 4 H2O <=> Adenosyl cobyrinate hexaamide + 4 L-Glutamate + 4 Orthophosphate + 4 ADP (R05225, EC 6.3.5.10). Catalysed by adenosylcobyric acid synthase: QVH35_04905.
  Cob(I)yrinate a,c diamide => Adenosyl cobyrinate a,c diamide. Cob(I)yrinate a,c diamide + ATP <=> Adenosyl cobyrinate a,c diamide + Triphosphate (R05220, EC 2.5.1.17). Catalysed by cob(I)alamin adenosyltransferase: QVH35_09190; cob(I)alamin adenosyltransferase: cobO.
  Protoporphyrin => Magnesium protoporphyrin. ATP + Protoporphyrin + Magnesium cation + H2O <=> ADP + Orthophosphate + Magnesium protoporphyrin + 2 H+ (R03877, EC 6.6.1.1). Catalysed by magnesium chelatase subunit I: QVH35_05545.
  Heme => Heme O. Heme + H2O + trans,trans-Farnesyl diphosphate <=> Heme O + Diphosphate (R07411, EC 2.5.1.141). Catalysed by heme o synthase: QVH35_04885.
  Cob(I)alamin => Cobamide coenzyme. ATP + Cob(I)alamin <=> Triphosphate + Cobamide coenzyme (R01492, EC 2.5.1.17). Catalysed by cob(I)alamin adenosyltransferase: QVH35_09190; cob(I)alamin adenosyltransferase: cobO.
  L-Threonine O-3-phosphate => D-1-Aminopropan-2-ol O-phosphate. L-Threonine O-3-phosphate <=> D-1-Aminopropan-2-ol O-phosphate + CO2 (R06530, EC 4.1.1.81). Catalysed by threonine-phosphate decarboxylase: QVH35_04900.
  Cobinamide => Adenosyl cobinamide. ATP + Cobinamide <=> Triphosphate + Adenosyl cobinamide (R07268, EC 2.5.1.17). Catalysed by cob(I)alamin adenosyltransferase: QVH35_09190; cob(I)alamin adenosyltransferase: cobO.

The pathway described above: Porphyrin metabolism - Candidatus Nitrosotenuis chungbukensis
KEGG pathway nck00860
Class: Metabolism > Metabolism of cofactors and vitamins
